Organism: Helicobacter ailurogastricus. Proteins placed by automatic annotation (unreviewed entries).

Member: UDP-glucose 4-epimerase (EC 5.1.3.2). Genes: HAL011_11350 (A0A0K2XAN9)
  UDP-alpha-D-glucose = UDP-alpha-D-galactose [RHEA:22168]

Pathway: galactose metabolism (carbohydrate metabolism) in Helicobacter ailurogastricus.
